Organism: Sinocyclocheilus grahami. Proteins placed by automatic annotation (unreviewed entries).

Member: non-specific serine/threonine protein kinase (EC 2.7.11.1). Genes: dcaf1 (A0A672R9B5)
  L-seryl-[protein] + ATP = O-phospho-L-seryl-[protein] + ADP + H(+) [RHEA:17989]
  L-threonyl-[protein] + ATP = O-phospho-L-threonyl-[protein] + ADP + H(+) [RHEA:46608]
Member: small monomeric GTPase (EC 3.6.5.2). Genes: rab40c (A0A672L1G9), LOC107581578 (A0A672L9P9), LOC107566485 (A0A672N5A7), LOC107567894 (A0A672RY40)
  GTP + H2O = GDP + phosphate + H(+) [RHEA:19669]
Member: non-specific serine/threonine protein kinase (EC 2.7.11.1). Genes: dcaf1 (A0A672R8G0)
  L-threonyl-[protein] + ATP = O-phospho-L-threonyl-[protein] + ADP + H(+) [RHEA:46608]
  L-seryl-[protein] + ATP = O-phospho-L-seryl-[protein] + ADP + H(+) [RHEA:17989]
Other members. Genes: asb3 (A0A672JRF1), LOC107549191 (A0A672JRK7), LOC107571717 (A0A672JTK5), LOC107570200 (A0A672JTP0), LOC107585127 (A0A672JUK7), rnf20 (A0A672JV59), LOC107595991 (A0A672JVQ7), LOC107552116 (A0A672JWF3), LOC107572215 (A0A672JXG8), rnf170 (A0A672JXR3), LOC107591759 (A0A672JY08), LOC107558076 (A0A672JZA6), ENSSGRG00000001091.1 (A0A672K068), fbxo9 (A0A672K0M2), si:ch73-335l21.4 (A0A672K100), keap1b (A0A672K1D1), LOC107578123 (A0A672K2B6), dtx3 (A0A672K591), LOC107551577 (A0A672K5D6), asb1 (A0A672K5K2), LOC107580866 (A0A672K5S6), LOC107577529 (A0A672K6Y4), LOC107567817 (A0A672K7N8), LOC107580928 (A0A672K9L7), LOC107578230 (A0A672KEA3), LOC107576804 (A0A672KF22), LOC107579226 (A0A672KFV7), spsb4a (A0A672KFX6), LOC107600337 (A0A672KGN2), ube3a (A0A672KH62), ltn1 (A0A672KH96), LOC107571783 (A0A672KHX6), rnf185 (A0A672KJM2), spsb4b (A0A672KK63), spsb1 (A0A672KMF9), mkrn4 (A0A672KMY8), LOC107578492 (A0A672KN55), asb13a.2 (A0A672KNB9), gdi2 (A0A672KND2), asb2 (A0A672KP49), herc2 (A0A672KPS0), ENSSGRG00000008492.1 (A0A672KRZ0), LOC107569007 (A0A672KSC6), socs1a (A0A672KUH7), LOC107599244 (A0A672KUZ5), asb11 (A0A672KVP3), LOC107596044 (A0A672KYF7), LOC107573567 (A0A672L0F0), LOC107583124 (A0A672L0J2), LOC107548831 (A0A672L3C3), LOC107571521 (A0A672L3S4), asb8 (A0A672L445), ENSSGRG00000012290.1 (A0A672L4B4), LOC107559769 (A0A672L4N7), LOC107572334 (A0A672L4W1), LOC107552779 (A0A672L534), ENSSGRG00000012291.1 (A0A672L7N6), LOC107573626 (A0A672L908), rnf168 (A0A672L9W5), LOC107551625 (A0A672LBC7), LOC107595583 (A0A672LCK3), LOC107567899 (A0A672LD68), chfr (A0A672LDZ2), LOC107559808 (A0A672LEN7), LOC107593916 (A0A672LET2), LOC107566886 (A0A672LHL7), ENSSGRG00000014767.1 (A0A672LNK5), LOC107582587 (A0A672LP40), LOC107563002 (A0A672LTQ4), LOC107557116 (A0A672LWS0), uba1 (A0A672LWW6), ube4b (A0A672LXS8), asb6 (A0A672M022), LOC107582380 (A0A672M203), parp12 (A0A672M2K5), LOC107565773 (A0A672M5K8), LOC107593952 (A0A672M5N3), LOC107581599 (A0A672M5X0), LOC107593986 (A0A672M853), LOC107601442 (A0A672M8E2), ENSSGRG00000017943.1 (A0A672M9Y4), ENSSGRG00000020014.1 (A0A672MC89), syvn1 (A0A672MCH9), LOC107587373 (A0A672MEB6), dtx1 (A0A672MER5), nedd4l (A0A672MHR5), ENSSGRG00000020604.1 (A0A672MI86), ubac1 (A0A672MIT9), cul3b (A0A672MJI4), LOC107561427 (A0A672MJK3), rnf2 (A0A672MJX5), LOC107601942 (A0A672MK26), LOC107567413 (A0A672MK73), fbxl5 (A0A672MKS4), LOC107601944 (A0A672ML92), LOC107558736 (A0A672MM41), LOC107570164 (A0A672MMH9), ENSSGRG00000021955.1 (A0A672MNJ1), LOC107562521 (A0A672MPB3), cul4a (A0A672MPS4), LOC107555477 (A0A672MPU1), anapc5 (A0A672MRA5), LOC107556621 (A0A672MRK8), LOC107557673 (A0A672MRS0), klhl3 (A0A672MSK9), LOC107571928 (A0A672MTI1), ENSSGRG00000022490.1 (A0A672MTX4), LOC107571927 (A0A672MVF7), LOC107567473 (A0A672MW90), LOC107564187 (A0A672MWL6), pcmtd2a (A0A672MXN5), LOC107556645 (A0A672MXT5), rnf41 (A0A672MYB7), klhl20 (A0A672MZ12), fbxo25 (A0A672MZV0), smurf1 (A0A672N0X8), LOC107569834 (A0A672N491), ENSSGRG00000024754.1 (A0A672N525), LOC107599679 (A0A672N6A0), asb13b (A0A672N817), asb14b (A0A672N8Y6), ENSSGRG00000023977.1 (A0A672N978), mylipa (A0A672NBY1), ENSSGRG00000025704.1 (A0A672NCC2), LOC107586913 (A0A672NCJ6), LOC107567006 (A0A672NDH8), LOC107603012 (A0A672NDQ7), spop (A0A672NG02), itcha (A0A672NHC2), LOC107556712 (A0A672NI70), LOC107566615 (A0A672NIC1), ENSSGRG00000026603.1 (A0A672NIF3), LOC107553903 (A0A672NIF9), LOC107567093 (A0A672NJM4), LOC107563593 (A0A672NJS4), LOC107553882 (A0A672NK70), LOC107570999 (A0A672NKP9), LOC107590816 (A0A672NM87), LOC107566587 (A0A672NMH8), tulp4a (A0A672NMN0), asb5a (A0A672NP44), LOC107599252 (A0A672NRP5), klhl15 (A0A672NRU8), LOC107561204 (A0A672NS10), siah1 (A0A672NSD1), LOC107566955 (A0A672NTI9), LOC107602009 (A0A672NTJ6), LOC107601080 (A0A672NTK0), LOC107566969 (A0A672NV06), cul1b (A0A672NV36), LOC107602618 (A0A672NV92), ENSSGRG00000029017.1 (A0A672NVL4), wwp1 (A0A672NWD7), LOC107567092 (A0A672NWY6), LOC107560969 (A0A672NY01), LOC107581016 (A0A672NY90), LOC107572068 (A0A672P030), LOC107563629 (A0A672P1K2), LOC107563177 (A0A672P2I5), LOC107561572 (A0A672P4H8), LOC107572648 (A0A672P7I5), LOC107583801 (A0A672P8T2), LOC107583790 (A0A672P8T8), LOC107592922 (A0A672P9Y5), LOC107598618 (A0A672PAC7), itchb (A0A672PC18), ENSSGRG00000031760.1 (A0A672PCB8), LOC107562620 (A0A672PCI7), ENSSGRG00000031503.1 (A0A672PCX8), LOC107557180 (A0A672PDC5), LOC107561590 (A0A672PDT8), ENSSGRG00000032025.1 (A0A672PEH8), socs7 (A0A672PF39), LOC107558886 (A0A672PGA8), prkn (A0A672PL59), LOC107556071 (A0A672PLS9), asb5b (A0A672PMP8), spsb3a (A0A672PMZ5), ENSSGRG00000032926.1 (A0A672PN98), LOC107551474 (A0A672PPE7), fbxo43 (A0A672PQ60), ENSSGRG00000032817.1 (A0A672PQY7), LOC107595164 (A0A672PRD2), cisha (A0A672PRI7), rnf182 (A0A672PSD4), LOC107565837 (A0A672PUP5), rnf8 (A0A672PVI5), neurl2 (A0A672PXL4), LOC107549194 (A0A672PXN3), LOC107555036 (A0A672PZY3), LOC107582722 (A0A672Q1J2), rad18 (A0A672Q4T7), ENSSGRG00000036465.1 (A0A672Q4Z8), LOC107582805 (A0A672Q5U6), LOC107564995 (A0A672Q6N2), asb4 (A0A672Q7Y2), LOC107581825 (A0A672QC19), LOC107586485 (A0A672QC94), LOC107549182 (A0A672QCQ9), hectd1 (A0A672QCR3), ENSSGRG00000037661.1 (A0A672QE55), LOC107591837 (A0A672QGB0), LOC107601723 (A0A672QHM8), LOC107584321 (A0A672QI79), mycbp2 (A0A672QIX3), LOC107590271 (A0A672QJ35), cbll1 (A0A672QJ57), marchf4b (A0A672QJU9), cbl (A0A672QL68), LOC107585600 (A0A672QLH4), ENSSGRG00000038893.1 (A0A672QLI2), LOC107597452 (A0A672QLW6), LOC107595240 (A0A672QMC4), ube4a (A0A672QMC5), dtx4b (A0A672QPR7), trip12 (A0A672QPV1), parp2 (A0A672QQ27), cul3a (A0A672QQF0), ENSSGRG00000040259.1 (A0A672QTV8), fbxo32 (A0A672QUH0), LOC107567720 (A0A672QUQ5), cul2 (A0A672QUZ8), LOC107554618 (A0A672QVR5), ENSSGRG00000040738.1 (A0A672QVX7), dtx2 (A0A672QW74), mylipb (A0A672QX01), LOC107599226 (A0A672QY34), LOC107595708 (A0A672QYI4), LOC107558401 (A0A672QZJ6), mib2 (A0A672R2Z1), dtx4a (A0A672R4P6), LOC107555734 (A0A672R5G4), LOC107573294 (A0A672R5H0), LOC107566712 (A0A672R6G5), ENSSGRG00000042565.1 (A0A672R778), LOC107586519 (A0A672R7M1), LOC107557818 (A0A672R7T6), LOC107573315 (A0A672R8I2), socs5a (A0A672RCT4), ENSSGRG00000043699.1 (A0A672RCV5), prpf19 (A0A672RDL2), skp1 (A0A672RDS4), LOC107591496 (A0A672RF99), wsb2 (A0A672RG43), asb18 (A0A672RI02), LOC107556236 (A0A672RKI8), ENSSGRG00000045465.1 (A0A672RPU2), LOC107552453 (A0A672RR59), LOC107554266 (A0A672RS65), asb10 (A0A672RSN9), hecw2b (A0A672RUE9), LOC107550435 (A0A672RUK8), shrprbck1r (A0A672RV63), LOC107581956 (A0A672RV99), LOC107560080 (A0A672RVE1), ENSSGRG00000046643.1 (A0A672RVI9), LOC107563784 (A0A672RXF6), LOC107568609 (A0A672S015), fbxo31 (A0A672S1F6), LOC107600128 (A0A672S4H3), cul5b (A0A672S5I2), LOC107594398 (A0A672S5W3), LOC107586534 (A0A672S6R2), LOC107591547 (A0A672S7I9), ENSSGRG00000048915.1 (A0A672S9D7), LOC107593637 (A0A672S9H4), LOC107591074 (A0A672S9M9), LOC107584553 (A0A672S9Q6), LOC107586168 (A0A672SBB9), fbxo45 (A0A672SC79), LOC107593727 (A0A672SDD6), asb2a.1 (A0A672SDN3), asb2a.2 (A0A672SEY6), LOC107574381 (A0A672SF10), LOC107593659 (A0A672SF41), asb7 (A0A672SGT9), uba7 (A0A672SHD0), LOC107561810 (A0A672SIB8), LOC107596428 (A0A672SJJ4), ubr3 (A0A672SK58), LOC107585106 (A0A672SKH3), traf6 (A0A672SM92), LOC107561264 (A0A672SMU0), LOC107560112 (A0A672SQ98), cul1a (A0A672SRZ0), hecw1b (A0A672SS24), LOC107589914 (A0A672SWN1), dcaf13 (A0A672SX14), socs6b (A0A672SYL4), LOC107600289 (A0A672T1T0), LOC107587204 (A0A672T207), LOC107602271 (A0A672T256), LOC107552564 (A0A672T2I2), rnf5 (A0A672T2I9), rnf114 (A0A672T2Z5), LOC107589934 (A0A672T4F0), cul4b (A0A672T5G5), smurf2 (A0A672T5P0), ENSSGRG00000054542.1 (A0A672T864), ubr2 (A0A672T8A9), LOC107549904 (A0A672T9N6), socs5 (A0A672TB54), LOC107566004 (A0A672TCW4), LOC107550993 (A0A672TDP1)

Pathway: protein ubiquitination (protein modification) in Sinocyclocheilus grahami.
